Organism: Pseudohoeflea suaedae. Proteins placed by automatic annotation (unreviewed entries).

Member: 3-deoxy-8-phosphooctulonate synthase (EC 2.5.1.55). Genes: kdsA (E2A64_13030, A0A4R5PKR7)
  D-arabinose 5-phosphate + phosphoenolpyruvate + H2O = 3-deoxy-alpha-D-manno-2-octulosonate-8-phosphate + phosphate [RHEA:14053]

Pathway: lipopolysaccharide biosynthesis (bacterial outer membrane biogenesis) in Pseudohoeflea suaedae.
